Organism: Flagellimonas flava. Proteins placed by automatic annotation (unreviewed entries).

Sub-pathway: (R)-pantoate from 3-methyl-2-oxobutanoate
Step 1 of 2: 3-methyl-2-oxobutanoate hydroxymethyltransferase (EC 2.1.2.11). Genes: panB (SAMN04488116_0599, A0A1M5ICA9)
  (6R)-5,10-methylene-5,6,7,8-tetrahydrofolate + 3-methyl-2-oxobutanoate + H2O = 2-dehydropantoate + (6S)-5,6,7,8-tetrahydrofolate [RHEA:11824]
Step 2 of 2: 2-dehydropantoate 2-reductase (EC 1.1.1.169). Genes: SAMN04488116_0831 (A0A1M5INU5)
  (R)-pantoate + NADP(+) = 2-dehydropantoate + NADPH + H(+) [RHEA:16233]

Sub-pathway: beta-alanine from L-aspartate
Step 1 of 1: aspartate 1-decarboxylase (EC 4.1.1.11). Genes: panD (SAMN04488116_1613, A0A1M5KIV5)
  L-aspartate + H(+) = beta-alanine + CO2 [RHEA:19497]

Sub-pathway: (R)-pantothenate from (R)-pantoate and beta-alanine
Step 1 of 1: pantoate--beta-alanine ligase (AMP-forming) (EC 6.3.2.1). Genes: panC (SAMN04488116_1612, A0A1M5KJ18)
  (R)-pantoate + beta-alanine + ATP = (R)-pantothenate + AMP + diphosphate + H(+) [RHEA:10912]

Pathway: (R)-pantothenate biosynthesis (cofactor biosynthesis) in Flagellimonas flava.
